Glycerophospholipid metabolism in Pontibacter oryzae

Class: Membrane lipid metabolism. Proteins placed by automatic annotation (unreviewed entries).

Member: glycerol-3-phosphate dehydrogenase [NAD(P)(+)] (EC 1.1.1.94); glycerol-3-phosphate dehydrogenase (NAD(+)) (EC 1.1.1.8). Genes: gpsA (D1627_06395, A0A399SGH2)
  sn-glycerol 3-phosphate + NAD(+) = dihydroxyacetone phosphate + NADH + H(+) [RHEA:11092]
  sn-glycerol 3-phosphate + NADP(+) = dihydroxyacetone phosphate + NADPH + H(+) [RHEA:11096]
